L-threonine biosynthesis in Roseobacter cerasinus

Class: Amino-acid biosynthesis. Proteins placed by automatic annotation (unreviewed entries).

Sub-pathway: L-threonine from L-aspartate
Step 1 of 5: aspartate kinase (EC 2.7.2.4). Genes: So717_32970 (A0A640VVB8)
  L-aspartate + ATP = 4-phospho-L-aspartate + ADP [RHEA:23776]
Step 2 of 5: aspartate-semialdehyde dehydrogenase (EC 1.2.1.11). Genes: asd (So717_09690, A0A640VSM1)
  L-aspartate 4-semialdehyde + phosphate + NADP(+) = 4-phospho-L-aspartate + NADPH + H(+) [RHEA:24284]
Step 5 of 5: threonine synthase (EC 4.2.3.1). Genes: thrC (So717_32790, A0A640VZ43)
  O-phospho-L-homoserine + H2O = L-threonine + phosphate [RHEA:10840]

Not placed at a step:
Other members. Genes: So717_41150 (A0A640VXG7)
